Organism: Pukyongia salina. Proteins placed by automatic annotation (unreviewed entries).

Sub-pathway: L-glutamate from L-proline
Step 2 of 2: L-glutamate gamma-semialdehyde dehydrogenase (EC 1.2.1.88). Genes: pruA (C5O00_08770, A0A2S0HXA9)
  L-glutamate 5-semialdehyde + NAD(+) + H2O = L-glutamate + NADH + 2 H(+) [RHEA:30235]

Pathway: L-proline degradation into L-glutamate (amino-acid degradation) in Pukyongia salina.
